# Vesicle trafficking > post-Golgi trafficking > vesicle tethering > RAB5-RAB7-dependent pathway > MON1-CCZ1 RAB7 nucleotide exchange factor complex

Organism: Gossypium hirsutum
Source: MapMan bin assignment (PLAZA 5.0)

Vesicle trafficking > post-Golgi trafficking > vesicle tethering > RAB5-RAB7-dependent pathway > MON1-CCZ1 RAB7 nucleotide exchange factor complex > component MON1/SAND (6):
Gohir.A03G033500, Gohir.A05G103400, Gohir.A08G198200, Gohir.D03G134800, Gohir.D05G103100, Gohir.D08G215600

Vesicle trafficking > post-Golgi trafficking > vesicle tethering > RAB5-RAB7-dependent pathway > MON1-CCZ1 RAB7 nucleotide exchange factor complex > component CCZ1 (2):
- Gohir.A03G112000
- Gohir.D02G136500

Identifier: 22.3.4.5.5
Parent bin: Vesicle trafficking > post-Golgi trafficking > vesicle tethering > RAB5-RAB7-dependent pathway
Child terms with annotated genes: Vesicle trafficking > post-Golgi trafficking > vesicle tethering > RAB5-RAB7-dependent pathway > MON1-CCZ1 RAB7 nucleotide exchange factor complex > component MON1/SAND (6); Vesicle trafficking > post-Golgi trafficking > vesicle tethering > RAB5-RAB7-dependent pathway > MON1-CCZ1 RAB7 nucleotide exchange factor complex > component CCZ1 (2)
